Myo-inositol degradation into D-glucuronate in Anabarilius grahami

Class: Polyol metabolism. Proteins placed by automatic annotation (unreviewed entries).

Sub-pathway: D-glucuronate from myo-inositol
Step 1 of 1: inositol oxygenase (EC 1.13.99.1). Genes: DPX16_16617 (A0A3N0YS14)
  myo-inositol + O2 = D-glucuronate + H2O + H(+) [RHEA:23696]
